7,8-dihydroneopterin triphosphate biosynthesis in Gimesia aquarii

Class: Cofactor biosynthesis. Proteins placed by automatic annotation (unreviewed entries).

Sub-pathway: 7,8-dihydroneopterin triphosphate from GTP
Step 1 of 1: GTP cyclohydrolase I (EC 3.5.4.16). Genes: folE2 (V202x_12590, A0A517WRP9)
  GTP + H2O = 7,8-dihydroneopterin 3'-triphosphate + formate + H(+) [RHEA:17473]
